One subsystem of ecModel (Yeast-Species-GEMs, ec_Saccharomyces_cerevisiae_GEM), a genome-scale metabolic model of Saccharomyces cerevisiae S288C: 419 reactions and 22 genes (part 1 of 3).

1. myo-inositol-1-phosphate synthase (No1)
   D-glucose 6-phosphate + 0.00092593 prot_P11986 → 1D-myo-inositol 1-phosphate  (cytoplasm)
   Genes: INO1

2. myo-inositol 1-phosphatase (arm)
   1D-myo-inositol 1-phosphate + H2O → pmet_r_0757  (cytoplasm)
   Genes: INM2 or INM1

3. myo-inositol 1-phosphatase (No1)
   pmet_r_0757 + 0.0005787 prot_Q05533 → myo-inositol + phosphate  (cytoplasm)
   Genes: INM2

4. myo-inositol 1-phosphatase (No2)
   pmet_r_0757 + 0.0005787 prot_P38710 → myo-inositol + phosphate  (cytoplasm)
   Genes: INM1

5. PI synthase (1-16:0, 2-16:1), ER membrane (No1)
   CDP-diacylglycerol (1-16:0, 2-16:1) [endoplasmic reticulum membrane] + myo-inositol [endoplasmic reticulum membrane] + 0.00061275 prot_P06197 [cytoplasm] → H+ [endoplasmic reticulum membrane] + CMP [endoplasmic reticulum membrane] + 1-phosphatidyl-1D-myo-inositol (1-16:0, 2-16:1) [endoplasmic reticulum membrane]
   Genes: PIS1

6. PI synthase (1-16:1, 2-16:1), ER membrane (No1)
   CDP-diacylglycerol (1-16:1, 2-16:1) [endoplasmic reticulum membrane] + myo-inositol [endoplasmic reticulum membrane] + 0.00061275 prot_P06197 [cytoplasm] → H+ [endoplasmic reticulum membrane] + CMP [endoplasmic reticulum membrane] + 1-phosphatidyl-1D-myo-inositol (1-16:1, 2-16:1) [endoplasmic reticulum membrane]
   Genes: PIS1

7. PI synthase (1-18:0, 2-16:1), ER membrane (No1)
   CDP-diacylglycerol (1-18:0, 2-16:1) [endoplasmic reticulum membrane] + myo-inositol [endoplasmic reticulum membrane] + 0.00061275 prot_P06197 [cytoplasm] → H+ [endoplasmic reticulum membrane] + CMP [endoplasmic reticulum membrane] + 1-phosphatidyl-1D-myo-inositol (1-18:0, 2-16:1) [endoplasmic reticulum membrane]
   Genes: PIS1

8. PI synthase (1-18:1, 2-16:1), ER membrane (No1)
   CDP-diacylglycerol (1-18:1, 2-16:1) [endoplasmic reticulum membrane] + myo-inositol [endoplasmic reticulum membrane] + 0.00061275 prot_P06197 [cytoplasm] → H+ [endoplasmic reticulum membrane] + CMP [endoplasmic reticulum membrane] + 1-phosphatidyl-1D-myo-inositol (1-18:1, 2-16:1) [endoplasmic reticulum membrane]
   Genes: PIS1

9. PI synthase (1-16:0, 2-18:1), ER membrane (No1)
   CDP-diacylglycerol (1-16:0, 2-18:1) [endoplasmic reticulum membrane] + myo-inositol [endoplasmic reticulum membrane] + 0.00061275 prot_P06197 [cytoplasm] → H+ [endoplasmic reticulum membrane] + CMP [endoplasmic reticulum membrane] + 1-phosphatidyl-1D-myo-inositol (1-16:0, 2-18:1) [endoplasmic reticulum membrane]
   Genes: PIS1

10. PI synthase (1-16:1, 2-18:1), ER membrane (No1)
   CDP-diacylglycerol (1-16:1, 2-18:1) [endoplasmic reticulum membrane] + myo-inositol [endoplasmic reticulum membrane] + 0.00061275 prot_P06197 [cytoplasm] → H+ [endoplasmic reticulum membrane] + CMP [endoplasmic reticulum membrane] + 1-phosphatidyl-1D-myo-inositol (1-16:1, 2-18:1) [endoplasmic reticulum membrane]
   Genes: PIS1

11. PI synthase (1-18:0, 2-18:1), ER membrane (No1)
   CDP-diacylglycerol (1-18:0, 2-18:1) [endoplasmic reticulum membrane] + myo-inositol [endoplasmic reticulum membrane] + 0.00061275 prot_P06197 [cytoplasm] → H+ [endoplasmic reticulum membrane] + CMP [endoplasmic reticulum membrane] + 1-phosphatidyl-1D-myo-inositol (1-18:0, 2-18:1) [endoplasmic reticulum membrane]
   Genes: PIS1

12. PI synthase (1-18:1, 2-18:1), ER membrane (No1)
   CDP-diacylglycerol (1-18:1, 2-18:1) [endoplasmic reticulum membrane] + myo-inositol [endoplasmic reticulum membrane] + 0.00061275 prot_P06197 [cytoplasm] → H+ [endoplasmic reticulum membrane] + CMP [endoplasmic reticulum membrane] + 1-phosphatidyl-1D-myo-inositol (1-18:1, 2-18:1) [endoplasmic reticulum membrane]
   Genes: PIS1

13. phosphatidylinositol 4-kinase (1-16:0, 2-16:1), vacuolar membrane (No1)
   1-phosphatidyl-1D-myo-inositol (1-16:0, 2-16:1) [vacuolar membrane] + ATP [vacuolar membrane] + 0.00010028 prot_P42951 [cytoplasm] → H+ [vacuolar membrane] + ADP [vacuolar membrane] + 1-phosphatidyl-1D-myo-inositol 4-phosphate (1-16:0, 2-16:1) [vacuolar membrane]
   Genes: LSB6

14. phosphatidylinositol 4-kinase (1-16:1, 2-16:1), vacuolar membrane (No1)
   ATP [vacuolar membrane] + 1-phosphatidyl-1D-myo-inositol (1-16:1, 2-16:1) [vacuolar membrane] + 0.00010028 prot_P42951 [cytoplasm] → H+ [vacuolar membrane] + ADP [vacuolar membrane] + 1-phosphatidyl-1D-myo-inositol 4-phosphate (1-16:1, 2-16:1) [vacuolar membrane]
   Genes: LSB6

15. phosphatidylinositol 4-kinase (1-18:0, 2-16:1), vacuolar membrane (No1)
   ATP [vacuolar membrane] + 1-phosphatidyl-1D-myo-inositol (1-18:0, 2-16:1) [vacuolar membrane] + 0.00010028 prot_P42951 [cytoplasm] → H+ [vacuolar membrane] + ADP [vacuolar membrane] + 1-phosphatidyl-1D-myo-inositol 4-phosphate (1-18:0, 2-16:1) [vacuolar membrane]
   Genes: LSB6

16. phosphatidylinositol 4-kinase (1-18:1, 2-16:1), vacuolar membrane (No1)
   ATP [vacuolar membrane] + 1-phosphatidyl-1D-myo-inositol (1-18:1, 2-16:1) [vacuolar membrane] + 0.00010028 prot_P42951 [cytoplasm] → H+ [vacuolar membrane] + ADP [vacuolar membrane] + 1-phosphatidyl-1D-myo-inositol 4-phosphate (1-18:1, 2-16:1) [vacuolar membrane]
   Genes: LSB6

17. phosphatidylinositol 4-kinase (1-16:0, 2-18:1), vacuolar membrane (No1)
   ATP [vacuolar membrane] + 1-phosphatidyl-1D-myo-inositol (1-16:0, 2-18:1) [vacuolar membrane] + 0.00010028 prot_P42951 [cytoplasm] → H+ [vacuolar membrane] + ADP [vacuolar membrane] + 1-phosphatidyl-1D-myo-inositol 4-phosphate (1-16:0, 2-18:1) [vacuolar membrane]
   Genes: LSB6

18. phosphatidylinositol 4-kinase (1-16:1, 2-18:1), vacuolar membrane (No1)
   ATP [vacuolar membrane] + 1-phosphatidyl-1D-myo-inositol (1-16:1, 2-18:1) [vacuolar membrane] + 0.00010028 prot_P42951 [cytoplasm] → H+ [vacuolar membrane] + ADP [vacuolar membrane] + 1-phosphatidyl-1D-myo-inositol 4-phosphate (1-16:1, 2-18:1) [vacuolar membrane]
   Genes: LSB6

19. phosphatidylinositol 4-kinase (1-18:0, 2-18:1), vacuolar membrane (No1)
   ATP [vacuolar membrane] + 1-phosphatidyl-1D-myo-inositol (1-18:0, 2-18:1) [vacuolar membrane] + 0.00010028 prot_P42951 [cytoplasm] → H+ [vacuolar membrane] + ADP [vacuolar membrane] + 1-phosphatidyl-1D-myo-inositol 4-phosphate (1-18:0, 2-18:1) [vacuolar membrane]
   Genes: LSB6

20. phosphatidylinositol 4-kinase (1-18:1, 2-18:1), vacuolar membrane (No1)
   ATP [vacuolar membrane] + 1-phosphatidyl-1D-myo-inositol (1-18:1, 2-18:1) [vacuolar membrane] + 0.00010028 prot_P42951 [cytoplasm] → H+ [vacuolar membrane] + ADP [vacuolar membrane] + 1-phosphatidyl-1D-myo-inositol 4-phosphate (1-18:1, 2-18:1) [vacuolar membrane]
   Genes: LSB6

21. phosphatidylinositol 4-kinase (1-16:0, 2-16:1), nucleus (No1)
   ATP [nucleus] + 1-phosphatidyl-1D-myo-inositol (1-16:0, 2-16:1) [nucleus] + 0.00010028 prot_P39104 [cytoplasm] → ADP [nucleus] + H+ [nucleus] + 1-phosphatidyl-1D-myo-inositol 4-phosphate (1-16:0, 2-16:1) [nucleus]
   Genes: PIK1

22. PI 4-P 5-kinase (1-16:0, 2-16:1), nucleus (No1)
   ATP [nucleus] + 1-phosphatidyl-1D-myo-inositol 4-phosphate (1-16:0, 2-16:1) [nucleus] + 0.00015525 prot_P38994 [cytoplasm] → ADP [nucleus] + H+ [nucleus] + 1-phosphatidyl-1D-myo-inositol 4,5-bisphosphate (1-16:0, 2-16:1) [nucleus]
   Genes: MSS4

23. PI 4,5-P2 phospholipase C (1-16:0, 2-16:1), nucleus (No1)
   H2O [nucleus] + 1-phosphatidyl-1D-myo-inositol 4,5-bisphosphate (1-16:0, 2-16:1) [nucleus] + 3.2023e-07 prot_P32383 [cytoplasm] → 1D-myo-inositol 1,4,5-trisphosphate [nucleus] + H+ [nucleus] + diglyceride (1-16:0, 2-16:1) [nucleus]
   Genes: PLC1

24. inositol-1,4,5-triphosphate 6-kinase, nucleus (No1)
   1D-myo-inositol 1,4,5-trisphosphate [nucleus] + ATP [nucleus] + H+ [nucleus] + 2.3125e-05 prot_P07250 [cytoplasm] → 1D-myo-inositol 1,4,5,6-tetrakisphosphate [nucleus] + ADP [nucleus]
   Genes: ARG82

25. inositol-1,4,5,6- tetrakisphosphate 3-kinase, nucleus (No1)
   1D-myo-inositol 1,4,5,6-tetrakisphosphate [nucleus] + ATP [nucleus] + H+ [nucleus] + 2.3125e-05 prot_P07250 [cytoplasm] → ADP [nucleus] + myo-inositol 1,3,4,5,6-pentakisphosphate [nucleus]
   Genes: ARG82

26. inositol-1,3,4,5,6-pentakisphosphate 2-kinase (No1)
   ATP [nucleus] + H+ [nucleus] + myo-inositol 1,3,4,5,6-pentakisphosphate [nucleus] + 0.00037844 prot_Q06667 [cytoplasm] → ADP [nucleus] + myo-inositol hexakisphosphate [nucleus]
   Genes: IPK1

27. inositol-1,4,5-trisphosphate 3-kinase, nucleus (No1)
   1D-myo-inositol 1,4,5-trisphosphate [nucleus] + ATP [nucleus] + H+ [nucleus] + 2.3125e-05 prot_P07250 [cytoplasm] → 1D-myo-inositol 1,3,4,5-tetrakisphosphate [nucleus] + ADP [nucleus]
   Genes: ARG82

28. inositol-1,3,4,5-triphosphate 6-kinase, nucleus (No1)
   1D-myo-inositol 1,3,4,5-tetrakisphosphate [nucleus] + ATP [nucleus] + H+ [nucleus] + 2.3125e-05 prot_P07250 [cytoplasm] → ADP [nucleus] + myo-inositol 1,3,4,5,6-pentakisphosphate [nucleus]
   Genes: ARG82

29. phosphatidylinositol 4-kinase (1-16:1, 2-16:1), nucleus (No1)
   ATP [nucleus] + 1-phosphatidyl-1D-myo-inositol (1-16:1, 2-16:1) [nucleus] + 0.00010028 prot_P39104 [cytoplasm] → ADP [nucleus] + H+ [nucleus] + 1-phosphatidyl-1D-myo-inositol 4-phosphate (1-16:1, 2-16:1) [nucleus]
   Genes: PIK1

30. PI 4-P 5-kinase (1-16:1, 2-16:1), nucleus (No1)
   ATP [nucleus] + 1-phosphatidyl-1D-myo-inositol 4-phosphate (1-16:1, 2-16:1) [nucleus] + 0.00015525 prot_P38994 [cytoplasm] → ADP [nucleus] + H+ [nucleus] + 1-phosphatidyl-1D-myo-inositol 4,5-bisphosphate (1-16:1, 2-16:1) [nucleus]
   Genes: MSS4

31. PI 4,5-P2 phospholipase C (1-16:1, 2-16:1), nucleus (No1)
   H2O [nucleus] + 1-phosphatidyl-1D-myo-inositol 4,5-bisphosphate (1-16:1, 2-16:1) [nucleus] + 3.2023e-07 prot_P32383 [cytoplasm] → 1D-myo-inositol 1,4,5-trisphosphate [nucleus] + H+ [nucleus] + diglyceride (1-16:1, 2-16:1) [nucleus]
   Genes: PLC1

32. phosphatidylinositol 4-kinase (1-18:0, 2-16:1), nucleus (No1)
   ATP [nucleus] + 1-phosphatidyl-1D-myo-inositol (1-18:0, 2-16:1) [nucleus] + 0.00010028 prot_P39104 [cytoplasm] → ADP [nucleus] + H+ [nucleus] + 1-phosphatidyl-1D-myo-inositol 4-phosphate (1-18:0, 2-16:1) [nucleus]
   Genes: PIK1

33. PI 4-P 5-kinase (1-18:0, 2-16:1), nucleus (No1)
   ATP [nucleus] + 1-phosphatidyl-1D-myo-inositol 4-phosphate (1-18:0, 2-16:1) [nucleus] + 0.00015525 prot_P38994 [cytoplasm] → ADP [nucleus] + H+ [nucleus] + 1-phosphatidyl-1D-myo-inositol 4,5-bisphosphate (1-18:0, 2-16:1) [nucleus]
   Genes: MSS4

34. PI 4,5-P2 phospholipase C (1-18:0, 2-16:1), nucleus (No1)
   H2O [nucleus] + 1-phosphatidyl-1D-myo-inositol 4,5-bisphosphate (1-18:0, 2-16:1) [nucleus] + 3.2023e-07 prot_P32383 [cytoplasm] → 1D-myo-inositol 1,4,5-trisphosphate [nucleus] + H+ [nucleus] + diglyceride (1-18:0, 2-16:1) [nucleus]
   Genes: PLC1

35. phosphatidylinositol 4-kinase (1-18:1, 2-16:1), nucleus (No1)
   ATP [nucleus] + 1-phosphatidyl-1D-myo-inositol (1-18:1, 2-16:1) [nucleus] + 0.00010028 prot_P39104 [cytoplasm] → ADP [nucleus] + H+ [nucleus] + 1-phosphatidyl-1D-myo-inositol 4-phosphate (1-18:1, 2-16:1) [nucleus]
   Genes: PIK1

36. PI 4-P 5-kinase (1-18:1, 2-16:1), nucleus (No1)
   ATP [nucleus] + 1-phosphatidyl-1D-myo-inositol 4-phosphate (1-18:1, 2-16:1) [nucleus] + 0.00015525 prot_P38994 [cytoplasm] → ADP [nucleus] + H+ [nucleus] + 1-phosphatidyl-1D-myo-inositol 4,5-bisphosphate (1-18:1, 2-16:1) [nucleus]
   Genes: MSS4

37. PI 4,5-P2 phospholipase C (1-18:1, 2-16:1), nucleus (No1)
   H2O [nucleus] + 1-phosphatidyl-1D-myo-inositol 4,5-bisphosphate (1-18:1, 2-16:1) [nucleus] + 3.2023e-07 prot_P32383 [cytoplasm] → 1D-myo-inositol 1,4,5-trisphosphate [nucleus] + H+ [nucleus] + diglyceride (1-18:1, 2-16:1) [nucleus]
   Genes: PLC1

38. phosphatidylinositol 4-kinase (1-16:0, 2-18:1), nucleus (No1)
   ATP [nucleus] + 1-phosphatidyl-1D-myo-inositol (1-16:0, 2-18:1) [nucleus] + 0.00010028 prot_P39104 [cytoplasm] → ADP [nucleus] + H+ [nucleus] + 1-phosphatidyl-1D-myo-inositol 4-phosphate (1-16:0, 2-18:1) [nucleus]
   Genes: PIK1

39. PI 4-P 5-kinase (1-16:0, 2-18:1), nucleus (No1)
   ATP [nucleus] + 1-phosphatidyl-1D-myo-inositol 4-phosphate (1-16:0, 2-18:1) [nucleus] + 0.00015525 prot_P38994 [cytoplasm] → ADP [nucleus] + H+ [nucleus] + 1-phosphatidyl-1D-myo-inositol 4,5-bisphosphate (1-16:0, 2-18:1) [nucleus]
   Genes: MSS4

40. PI 4,5-P2 phospholipase C (1-16:0, 2-18:1), nucleus (No1)
   H2O [nucleus] + 1-phosphatidyl-1D-myo-inositol 4,5-bisphosphate (1-16:0, 2-18:1) [nucleus] + 3.2023e-07 prot_P32383 [cytoplasm] → 1D-myo-inositol 1,4,5-trisphosphate [nucleus] + H+ [nucleus] + diglyceride (1-16:0, 2-18:1) [nucleus]
   Genes: PLC1

41. phosphatidylinositol 4-kinase (1-16:1, 2-18:1), nucleus (No1)
   ATP [nucleus] + 1-phosphatidyl-1D-myo-inositol (1-16:1, 2-18:1) [nucleus] + 0.00010028 prot_P39104 [cytoplasm] → ADP [nucleus] + H+ [nucleus] + 1-phosphatidyl-1D-myo-inositol 4-phosphate (1-16:1, 2-18:1) [nucleus]
   Genes: PIK1

42. PI 4-P 5-kinase (1-16:1, 2-18:1), nucleus (No1)
   ATP [nucleus] + 1-phosphatidyl-1D-myo-inositol 4-phosphate (1-16:1, 2-18:1) [nucleus] + 0.00015525 prot_P38994 [cytoplasm] → ADP [nucleus] + H+ [nucleus] + 1-phosphatidyl-1D-myo-inositol 4,5-bisphosphate (1-16:1, 2-18:1) [nucleus]
   Genes: MSS4

43. PI 4,5-P2 phospholipase C (1-16:1, 2-18:1), nucleus (No1)
   H2O [nucleus] + 1-phosphatidyl-1D-myo-inositol 4,5-bisphosphate (1-16:1, 2-18:1) [nucleus] + 3.2023e-07 prot_P32383 [cytoplasm] → 1D-myo-inositol 1,4,5-trisphosphate [nucleus] + H+ [nucleus] + diglyceride (1-16:1, 2-18:1) [nucleus]
   Genes: PLC1

44. phosphatidylinositol 4-kinase (1-18:0, 2-18:1), nucleus (No1)
   ATP [nucleus] + 1-phosphatidyl-1D-myo-inositol (1-18:0, 2-18:1) [nucleus] + 0.00010028 prot_P39104 [cytoplasm] → ADP [nucleus] + H+ [nucleus] + 1-phosphatidyl-1D-myo-inositol 4-phosphate (1-18:0, 2-18:1) [nucleus]
   Genes: PIK1

45. PI 4-P 5-kinase (1-18:0, 2-18:1), nucleus (No1)
   ATP [nucleus] + 1-phosphatidyl-1D-myo-inositol 4-phosphate (1-18:0, 2-18:1) [nucleus] + 0.00015525 prot_P38994 [cytoplasm] → ADP [nucleus] + H+ [nucleus] + 1-phosphatidyl-1D-myo-inositol 4,5-bisphosphate (1-18:0, 2-18:1) [nucleus]
   Genes: MSS4

46. PI 4,5-P2 phospholipase C (1-18:0, 2-18:1), nucleus (No1)
   H2O [nucleus] + 1-phosphatidyl-1D-myo-inositol 4,5-bisphosphate (1-18:0, 2-18:1) [nucleus] + 3.2023e-07 prot_P32383 [cytoplasm] → 1D-myo-inositol 1,4,5-trisphosphate [nucleus] + H+ [nucleus] + diglyceride (1-18:0, 2-18:1) [nucleus]
   Genes: PLC1

47. phosphatidylinositol 4-kinase (1-18:1, 2-18:1), nucleus (No1)
   ATP [nucleus] + 1-phosphatidyl-1D-myo-inositol (1-18:1, 2-18:1) [nucleus] + 0.00010028 prot_P39104 [cytoplasm] → ADP [nucleus] + H+ [nucleus] + 1-phosphatidyl-1D-myo-inositol 4-phosphate (1-18:1, 2-18:1) [nucleus]
   Genes: PIK1

48. PI 4-P 5-kinase (1-18:1, 2-18:1), nucleus (No1)
   ATP [nucleus] + 1-phosphatidyl-1D-myo-inositol 4-phosphate (1-18:1, 2-18:1) [nucleus] + 0.00015525 prot_P38994 [cytoplasm] → ADP [nucleus] + H+ [nucleus] + 1-phosphatidyl-1D-myo-inositol 4,5-bisphosphate (1-18:1, 2-18:1) [nucleus]
   Genes: MSS4

49. PI 4,5-P2 phospholipase C (1-18:1, 2-18:1), nucleus (No1)
   H2O [nucleus] + 1-phosphatidyl-1D-myo-inositol 4,5-bisphosphate (1-18:1, 2-18:1) [nucleus] + 3.2023e-07 prot_P32383 [cytoplasm] → 1D-myo-inositol 1,4,5-trisphosphate [nucleus] + H+ [nucleus] + diglyceride (1-18:1, 2-18:1) [nucleus]
   Genes: PLC1

50. phosphatidylinositol 3-kinase (1-16:0, 2-16:1), vacuolar membrane (No1)
   1-phosphatidyl-1D-myo-inositol (1-16:0, 2-16:1) [vacuolar membrane] + ATP [vacuolar membrane] + 1.7361 prot_P22219 [cytoplasm] + 1.7361 prot_P22543 [cytoplasm] → H+ [vacuolar membrane] + ADP [vacuolar membrane] + 1-phosphatidyl-1D-myo-inositol 3-phosphate (1-16:0, 2-16:1) [vacuolar membrane]
   Genes: VPS15 and VPS34

51. PI 3-P 5-kinase (1-16:0, 2-16:1), vacuolar membrane (No1)
   ATP [vacuolar membrane] + 1-phosphatidyl-1D-myo-inositol 3-phosphate (1-16:0, 2-16:1) [vacuolar membrane] + 4.9781e-06 prot_P34756 [cytoplasm] → H+ [vacuolar membrane] + ADP [vacuolar membrane] + 1-phosphatidyl-1D-myo-inositol 3,5-bisphosphate (1-16:0, 2-16:1) [vacuolar membrane]
   Genes: FAB1

52. phosphatidylinositol 3-kinase (1-16:1, 2-16:1), vacuolar membrane (No1)
   ATP [vacuolar membrane] + 1-phosphatidyl-1D-myo-inositol (1-16:1, 2-16:1) [vacuolar membrane] + 1.7361 prot_P22219 [cytoplasm] + 1.7361 prot_P22543 [cytoplasm] → H+ [vacuolar membrane] + ADP [vacuolar membrane] + 1-phosphatidyl-1D-myo-inositol 3-phosphate (1-16:1, 2-16:1) [vacuolar membrane]
   Genes: VPS15 and VPS34

53. PI 3-P 5-kinase (1-16:1, 2-16:1), vacuolar membrane (No1)
   ATP [vacuolar membrane] + 1-phosphatidyl-1D-myo-inositol 3-phosphate (1-16:1, 2-16:1) [vacuolar membrane] + 4.9781e-06 prot_P34756 [cytoplasm] → H+ [vacuolar membrane] + ADP [vacuolar membrane] + 1-phosphatidyl-1D-myo-inositol 3,5-bisphosphate (1-16:1, 2-16:1) [vacuolar membrane]
   Genes: FAB1

54. phosphatidylinositol 3-kinase (1-18:0, 2-16:1), vacuolar membrane (No1)
   ATP [vacuolar membrane] + 1-phosphatidyl-1D-myo-inositol (1-18:0, 2-16:1) [vacuolar membrane] + 1.7361 prot_P22219 [cytoplasm] + 1.7361 prot_P22543 [cytoplasm] → H+ [vacuolar membrane] + ADP [vacuolar membrane] + 1-phosphatidyl-1D-myo-inositol 3-phosphate (1-18:0, 2-16:1) [vacuolar membrane]
   Genes: VPS15 and VPS34

55. PI 3-P 5-kinase (1-18:0, 2-16:1), vacuolar membrane (No1)
   ATP [vacuolar membrane] + 1-phosphatidyl-1D-myo-inositol 3-phosphate (1-18:0, 2-16:1) [vacuolar membrane] + 4.9781e-06 prot_P34756 [cytoplasm] → H+ [vacuolar membrane] + ADP [vacuolar membrane] + 1-phosphatidyl-1D-myo-inositol 3,5-bisphosphate (1-18:0, 2-16:1) [vacuolar membrane]
   Genes: FAB1

56. phosphatidylinositol 3-kinase (1-18:1, 2-16:1), vacuolar membrane (No1)
   ATP [vacuolar membrane] + 1-phosphatidyl-1D-myo-inositol (1-18:1, 2-16:1) [vacuolar membrane] + 1.7361 prot_P22219 [cytoplasm] + 1.7361 prot_P22543 [cytoplasm] → H+ [vacuolar membrane] + ADP [vacuolar membrane] + 1-phosphatidyl-1D-myo-inositol 3-phosphate (1-18:1, 2-16:1) [vacuolar membrane]
   Genes: VPS15 and VPS34

57. PI 3-P 5-kinase (1-18:1, 2-16:1), vacuolar membrane (No1)
   ATP [vacuolar membrane] + 1-phosphatidyl-1D-myo-inositol 3-phosphate (1-18:1, 2-16:1) [vacuolar membrane] + 4.9781e-06 prot_P34756 [cytoplasm] → H+ [vacuolar membrane] + ADP [vacuolar membrane] + 1-phosphatidyl-1D-myo-inositol 3,5-bisphosphate (1-18:1, 2-16:1) [vacuolar membrane]
   Genes: FAB1

58. phosphatidylinositol 3-kinase (1-16:0, 2-18:1), vacuolar membrane (No1)
   ATP [vacuolar membrane] + 1-phosphatidyl-1D-myo-inositol (1-16:0, 2-18:1) [vacuolar membrane] + 1.7361 prot_P22219 [cytoplasm] + 1.7361 prot_P22543 [cytoplasm] → H+ [vacuolar membrane] + ADP [vacuolar membrane] + 1-phosphatidyl-1D-myo-inositol 3-phosphate (1-16:0, 2-18:1) [vacuolar membrane]
   Genes: VPS15 and VPS34

59. PI 3-P 5-kinase (1-16:0, 2-18:1), vacuolar membrane (No1)
   ATP [vacuolar membrane] + 1-phosphatidyl-1D-myo-inositol 3-phosphate (1-16:0, 2-18:1) [vacuolar membrane] + 4.9781e-06 prot_P34756 [cytoplasm] → H+ [vacuolar membrane] + ADP [vacuolar membrane] + 1-phosphatidyl-1D-myo-inositol 3,5-bisphosphate (1-16:0, 2-18:1) [vacuolar membrane]
   Genes: FAB1

60. phosphatidylinositol 3-kinase (1-16:1, 2-18:1), vacuolar membrane (No1)
   ATP [vacuolar membrane] + 1-phosphatidyl-1D-myo-inositol (1-16:1, 2-18:1) [vacuolar membrane] + 1.7361 prot_P22219 [cytoplasm] + 1.7361 prot_P22543 [cytoplasm] → H+ [vacuolar membrane] + ADP [vacuolar membrane] + 1-phosphatidyl-1D-myo-inositol 3-phosphate (1-16:1, 2-18:1) [vacuolar membrane]
   Genes: VPS15 and VPS34

61. PI 3-P 5-kinase (1-16:1, 2-18:1), vacuolar membrane (No1)
   ATP [vacuolar membrane] + 1-phosphatidyl-1D-myo-inositol 3-phosphate (1-16:1, 2-18:1) [vacuolar membrane] + 4.9781e-06 prot_P34756 [cytoplasm] → H+ [vacuolar membrane] + ADP [vacuolar membrane] + 1-phosphatidyl-1D-myo-inositol 3,5-bisphosphate (1-16:1, 2-18:1) [vacuolar membrane]
   Genes: FAB1

62. phosphatidylinositol 3-kinase (1-18:0, 2-18:1), vacuolar membrane (No1)
   ATP [vacuolar membrane] + 1-phosphatidyl-1D-myo-inositol (1-18:0, 2-18:1) [vacuolar membrane] + 1.7361 prot_P22219 [cytoplasm] + 1.7361 prot_P22543 [cytoplasm] → H+ [vacuolar membrane] + ADP [vacuolar membrane] + 1-phosphatidyl-1D-myo-inositol 3-phosphate (1-18:0, 2-18:1) [vacuolar membrane]
   Genes: VPS15 and VPS34

63. PI 3-P 5-kinase (1-18:0, 2-18:1), vacuolar membrane (No1)
   ATP [vacuolar membrane] + 1-phosphatidyl-1D-myo-inositol 3-phosphate (1-18:0, 2-18:1) [vacuolar membrane] + 4.9781e-06 prot_P34756 [cytoplasm] → H+ [vacuolar membrane] + ADP [vacuolar membrane] + 1-phosphatidyl-1D-myo-inositol 3,5-bisphosphate (1-18:0, 2-18:1) [vacuolar membrane]
   Genes: FAB1

64. phosphatidylinositol 3-kinase (1-18:1, 2-18:1), vacuolar membrane (No1)
   ATP [vacuolar membrane] + 1-phosphatidyl-1D-myo-inositol (1-18:1, 2-18:1) [vacuolar membrane] + 1.7361 prot_P22219 [cytoplasm] + 1.7361 prot_P22543 [cytoplasm] → H+ [vacuolar membrane] + ADP [vacuolar membrane] + 1-phosphatidyl-1D-myo-inositol 3-phosphate (1-18:1, 2-18:1) [vacuolar membrane]
   Genes: VPS15 and VPS34

65. PI 3-P 5-kinase (1-18:1, 2-18:1), vacuolar membrane (No1)
   ATP [vacuolar membrane] + 1-phosphatidyl-1D-myo-inositol 3-phosphate (1-18:1, 2-18:1) [vacuolar membrane] + 4.9781e-06 prot_P34756 [cytoplasm] → H+ [vacuolar membrane] + ADP [vacuolar membrane] + 1-phosphatidyl-1D-myo-inositol 3,5-bisphosphate (1-18:1, 2-18:1) [vacuolar membrane]
   Genes: FAB1

66. PI 4,5-P2 phospholipase C (1-16:0, 2-16:1), cytoplasm (No1)
   H2O + 1-phosphatidyl-1D-myo-inositol 4,5-bisphosphate (1-16:0, 2-16:1) + 3.2023e-07 prot_P32383 → H+ + diglyceride (1-16:0, 2-16:1) + 1D-myo-inositol 1,4,5-trisphosphate  (cytoplasm)
   Genes: PLC1

67. PI 4,5-P2 phospholipase C (1-16:1, 2-16:1), cytoplasm (No1)
   H2O + 1-phosphatidyl-1D-myo-inositol 4,5-bisphosphate (1-16:1, 2-16:1) + 3.2023e-07 prot_P32383 → H+ + 1D-myo-inositol 1,4,5-trisphosphate + diglyceride (1-16:1, 2-16:1)  (cytoplasm)
   Genes: PLC1

68. PI 4,5-P2 phospholipase C (1-18:0, 2-16:1), cytoplasm (No1)
   H2O + 1-phosphatidyl-1D-myo-inositol 4,5-bisphosphate (1-18:0, 2-16:1) + 3.2023e-07 prot_P32383 → H+ + 1D-myo-inositol 1,4,5-trisphosphate + diglyceride (1-18:0, 2-16:1)  (cytoplasm)
   Genes: PLC1

69. PI 4,5-P2 phospholipase C (1-18:1, 2-16:1), cytoplasm (No1)
   H2O + 1-phosphatidyl-1D-myo-inositol 4,5-bisphosphate (1-18:1, 2-16:1) + 3.2023e-07 prot_P32383 → H+ + 1D-myo-inositol 1,4,5-trisphosphate + diglyceride (1-18:1, 2-16:1)  (cytoplasm)
   Genes: PLC1

70. PI 4,5-P2 phospholipase C (1-16:0, 2-18:1), cytoplasm (No1)
   H2O + 1-phosphatidyl-1D-myo-inositol 4,5-bisphosphate (1-16:0, 2-18:1) + 3.2023e-07 prot_P32383 → H+ + 1D-myo-inositol 1,4,5-trisphosphate + diglyceride (1-16:0, 2-18:1)  (cytoplasm)
   Genes: PLC1

71. PI 4,5-P2 phospholipase C (1-16:1, 2-18:1), cytoplasm (No1)
   H2O + 1-phosphatidyl-1D-myo-inositol 4,5-bisphosphate (1-16:1, 2-18:1) + 3.2023e-07 prot_P32383 → H+ + 1D-myo-inositol 1,4,5-trisphosphate + diglyceride (1-16:1, 2-18:1)  (cytoplasm)
   Genes: PLC1

72. PI 4,5-P2 phospholipase C (1-18:0, 2-18:1), cytoplasm (No1)
   H2O + 1-phosphatidyl-1D-myo-inositol 4,5-bisphosphate (1-18:0, 2-18:1) + 3.2023e-07 prot_P32383 → H+ + 1D-myo-inositol 1,4,5-trisphosphate + diglyceride (1-18:0, 2-18:1)  (cytoplasm)
   Genes: PLC1

73. PI 4,5-P2 phospholipase C (1-18:1, 2-18:1), cytoplasm (No1)
   H2O + 1-phosphatidyl-1D-myo-inositol 4,5-bisphosphate (1-18:1, 2-18:1) + 3.2023e-07 prot_P32383 → H+ + 1D-myo-inositol 1,4,5-trisphosphate + diglyceride (1-18:1, 2-18:1)  (cytoplasm)
   Genes: PLC1

74. PI 3-P phosphatase (1-16:0, 2-16:1), ER membrane (No1)
   H2O [endoplasmic reticulum membrane] + 1-phosphatidyl-1D-myo-inositol 3-phosphate (1-16:0, 2-16:1) [endoplasmic reticulum membrane] + 3.3347e-07 prot_P32368 [cytoplasm] → phosphate [endoplasmic reticulum membrane] + 1-phosphatidyl-1D-myo-inositol (1-16:0, 2-16:1) [endoplasmic reticulum membrane]
   Genes: SAC1

75. PI 3-P phosphatase (1-16:1, 2-16:1), ER membrane (No1)
   H2O [endoplasmic reticulum membrane] + 1-phosphatidyl-1D-myo-inositol 3-phosphate (1-16:1, 2-16:1) [endoplasmic reticulum membrane] + 3.3347e-07 prot_P32368 [cytoplasm] → phosphate [endoplasmic reticulum membrane] + 1-phosphatidyl-1D-myo-inositol (1-16:1, 2-16:1) [endoplasmic reticulum membrane]
   Genes: SAC1

76. PI 3-P phosphatase (1-18:0, 2-16:1), ER membrane (No1)
   H2O [endoplasmic reticulum membrane] + 1-phosphatidyl-1D-myo-inositol 3-phosphate (1-18:0, 2-16:1) [endoplasmic reticulum membrane] + 3.3347e-07 prot_P32368 [cytoplasm] → phosphate [endoplasmic reticulum membrane] + 1-phosphatidyl-1D-myo-inositol (1-18:0, 2-16:1) [endoplasmic reticulum membrane]
   Genes: SAC1

77. PI 3-P phosphatase (1-18:1, 2-16:1), ER membrane (No1)
   H2O [endoplasmic reticulum membrane] + 1-phosphatidyl-1D-myo-inositol 3-phosphate (1-18:1, 2-16:1) [endoplasmic reticulum membrane] + 3.3347e-07 prot_P32368 [cytoplasm] → phosphate [endoplasmic reticulum membrane] + 1-phosphatidyl-1D-myo-inositol (1-18:1, 2-16:1) [endoplasmic reticulum membrane]
   Genes: SAC1

78. PI 3-P phosphatase (1-16:0, 2-18:1), ER membrane (No1)
   H2O [endoplasmic reticulum membrane] + 1-phosphatidyl-1D-myo-inositol 3-phosphate (1-16:0, 2-18:1) [endoplasmic reticulum membrane] + 3.3347e-07 prot_P32368 [cytoplasm] → phosphate [endoplasmic reticulum membrane] + 1-phosphatidyl-1D-myo-inositol (1-16:0, 2-18:1) [endoplasmic reticulum membrane]
   Genes: SAC1

79. PI 3-P phosphatase (1-16:1, 2-18:1), ER membrane (No1)
   H2O [endoplasmic reticulum membrane] + 1-phosphatidyl-1D-myo-inositol 3-phosphate (1-16:1, 2-18:1) [endoplasmic reticulum membrane] + 3.3347e-07 prot_P32368 [cytoplasm] → phosphate [endoplasmic reticulum membrane] + 1-phosphatidyl-1D-myo-inositol (1-16:1, 2-18:1) [endoplasmic reticulum membrane]
   Genes: SAC1

80. PI 3-P phosphatase (1-18:0, 2-18:1), ER membrane (No1)
   H2O [endoplasmic reticulum membrane] + 1-phosphatidyl-1D-myo-inositol 3-phosphate (1-18:0, 2-18:1) [endoplasmic reticulum membrane] + 3.3347e-07 prot_P32368 [cytoplasm] → phosphate [endoplasmic reticulum membrane] + 1-phosphatidyl-1D-myo-inositol (1-18:0, 2-18:1) [endoplasmic reticulum membrane]
   Genes: SAC1

81. PI 3-P phosphatase (1-18:1, 2-18:1), ER membrane (No1)
   H2O [endoplasmic reticulum membrane] + 1-phosphatidyl-1D-myo-inositol 3-phosphate (1-18:1, 2-18:1) [endoplasmic reticulum membrane] + 3.3347e-07 prot_P32368 [cytoplasm] → phosphate [endoplasmic reticulum membrane] + 1-phosphatidyl-1D-myo-inositol (1-18:1, 2-18:1) [endoplasmic reticulum membrane]
   Genes: SAC1

82. PI 3-P phosphatase (1-16:0, 2-16:1), Golgi membrane (No1)
   H2O [Golgi membrane] + 1-phosphatidyl-1D-myo-inositol 3-phosphate (1-16:0, 2-16:1) [Golgi membrane] + 3.3347e-07 prot_P32368 [cytoplasm] → phosphate [Golgi membrane] + 1-phosphatidyl-1D-myo-inositol (1-16:0, 2-16:1) [Golgi membrane]
   Genes: SAC1

83. phosphatidylinositol 4-kinase (1-16:0, 2-16:1), Golgi membrane (No1)
   1-phosphatidyl-1D-myo-inositol (1-16:0, 2-16:1) [Golgi membrane] + ATP [Golgi membrane] + 0.00010028 prot_P39104 [cytoplasm] + 0.00010028 prot_Q06389 [cytoplasm] → H+ [Golgi membrane] + ADP [Golgi membrane] + 1-phosphatidyl-1D-myo-inositol 4-phosphate (1-16:0, 2-16:1) [Golgi membrane]
   Genes: FRQ1 and PIK1

84. PI 4-P phosphatase (1-16:0, 2-16:1), Golgi membrane (No1)
   H2O [Golgi membrane] + 1-phosphatidyl-1D-myo-inositol 4-phosphate (1-16:0, 2-16:1) [Golgi membrane] + 3.3347e-07 prot_P32368 [cytoplasm] → phosphate [Golgi membrane] + 1-phosphatidyl-1D-myo-inositol (1-16:0, 2-16:1) [Golgi membrane]
   Genes: SAC1

85. PI 3-P phosphatase (1-16:1, 2-16:1), Golgi membrane (No1)
   H2O [Golgi membrane] + 1-phosphatidyl-1D-myo-inositol 3-phosphate (1-16:1, 2-16:1) [Golgi membrane] + 3.3347e-07 prot_P32368 [cytoplasm] → phosphate [Golgi membrane] + 1-phosphatidyl-1D-myo-inositol (1-16:1, 2-16:1) [Golgi membrane]
   Genes: SAC1

86. phosphatidylinositol 4-kinase (1-16:1, 2-16:1), Golgi membrane (No1)
   ATP [Golgi membrane] + 1-phosphatidyl-1D-myo-inositol (1-16:1, 2-16:1) [Golgi membrane] + 0.00010028 prot_P39104 [cytoplasm] + 0.00010028 prot_Q06389 [cytoplasm] → H+ [Golgi membrane] + ADP [Golgi membrane] + 1-phosphatidyl-1D-myo-inositol 4-phosphate (1-16:1, 2-16:1) [Golgi membrane]
   Genes: FRQ1 and PIK1

87. PI 4-P phosphatase (1-16:1, 2-16:1), Golgi membrane (No1)
   H2O [Golgi membrane] + 1-phosphatidyl-1D-myo-inositol 4-phosphate (1-16:1, 2-16:1) [Golgi membrane] + 3.3347e-07 prot_P32368 [cytoplasm] → phosphate [Golgi membrane] + 1-phosphatidyl-1D-myo-inositol (1-16:1, 2-16:1) [Golgi membrane]
   Genes: SAC1

88. PI 3-P phosphatase (1-18:0, 2-16:1), Golgi membrane (No1)
   H2O [Golgi membrane] + 1-phosphatidyl-1D-myo-inositol 3-phosphate (1-18:0, 2-16:1) [Golgi membrane] + 3.3347e-07 prot_P32368 [cytoplasm] → phosphate [Golgi membrane] + 1-phosphatidyl-1D-myo-inositol (1-18:0, 2-16:1) [Golgi membrane]
   Genes: SAC1

89. phosphatidylinositol 4-kinase (1-18:0, 2-16:1), Golgi membrane (No1)
   ATP [Golgi membrane] + 1-phosphatidyl-1D-myo-inositol (1-18:0, 2-16:1) [Golgi membrane] + 0.00010028 prot_P39104 [cytoplasm] + 0.00010028 prot_Q06389 [cytoplasm] → H+ [Golgi membrane] + ADP [Golgi membrane] + 1-phosphatidyl-1D-myo-inositol 4-phosphate (1-18:0, 2-16:1) [Golgi membrane]
   Genes: FRQ1 and PIK1

90. PI 4-P phosphatase (1-18:0, 2-16:1), Golgi membrane (No1)
   H2O [Golgi membrane] + 1-phosphatidyl-1D-myo-inositol 4-phosphate (1-18:0, 2-16:1) [Golgi membrane] + 3.3347e-07 prot_P32368 [cytoplasm] → phosphate [Golgi membrane] + 1-phosphatidyl-1D-myo-inositol (1-18:0, 2-16:1) [Golgi membrane]
   Genes: SAC1

91. PI 3-P phosphatase (1-18:1, 2-16:1), Golgi membrane (No1)
   H2O [Golgi membrane] + 1-phosphatidyl-1D-myo-inositol 3-phosphate (1-18:1, 2-16:1) [Golgi membrane] + 3.3347e-07 prot_P32368 [cytoplasm] → phosphate [Golgi membrane] + 1-phosphatidyl-1D-myo-inositol (1-18:1, 2-16:1) [Golgi membrane]
   Genes: SAC1

92. phosphatidylinositol 4-kinase (1-18:1, 2-16:1), Golgi membrane (No1)
   ATP [Golgi membrane] + 1-phosphatidyl-1D-myo-inositol (1-18:1, 2-16:1) [Golgi membrane] + 0.00010028 prot_P39104 [cytoplasm] + 0.00010028 prot_Q06389 [cytoplasm] → H+ [Golgi membrane] + ADP [Golgi membrane] + 1-phosphatidyl-1D-myo-inositol 4-phosphate (1-18:1, 2-16:1) [Golgi membrane]
   Genes: FRQ1 and PIK1

93. PI 4-P phosphatase (1-18:1, 2-16:1), Golgi membrane (No1)
   H2O [Golgi membrane] + 1-phosphatidyl-1D-myo-inositol 4-phosphate (1-18:1, 2-16:1) [Golgi membrane] + 3.3347e-07 prot_P32368 [cytoplasm] → phosphate [Golgi membrane] + 1-phosphatidyl-1D-myo-inositol (1-18:1, 2-16:1) [Golgi membrane]
   Genes: SAC1

94. PI 3-P phosphatase (1-16:0, 2-18:1), Golgi membrane (No1)
   H2O [Golgi membrane] + 1-phosphatidyl-1D-myo-inositol 3-phosphate (1-16:0, 2-18:1) [Golgi membrane] + 3.3347e-07 prot_P32368 [cytoplasm] → phosphate [Golgi membrane] + 1-phosphatidyl-1D-myo-inositol (1-16:0, 2-18:1) [Golgi membrane]
   Genes: SAC1

95. phosphatidylinositol 4-kinase (1-16:0, 2-18:1), Golgi membrane (No1)
   ATP [Golgi membrane] + 1-phosphatidyl-1D-myo-inositol (1-16:0, 2-18:1) [Golgi membrane] + 0.00010028 prot_P39104 [cytoplasm] + 0.00010028 prot_Q06389 [cytoplasm] → H+ [Golgi membrane] + ADP [Golgi membrane] + 1-phosphatidyl-1D-myo-inositol 4-phosphate (1-16:0, 2-18:1) [Golgi membrane]
   Genes: FRQ1 and PIK1

96. PI 4-P phosphatase (1-16:0, 2-18:1), Golgi membrane (No1)
   H2O [Golgi membrane] + 1-phosphatidyl-1D-myo-inositol 4-phosphate (1-16:0, 2-18:1) [Golgi membrane] + 3.3347e-07 prot_P32368 [cytoplasm] → phosphate [Golgi membrane] + 1-phosphatidyl-1D-myo-inositol (1-16:0, 2-18:1) [Golgi membrane]
   Genes: SAC1

97. PI 3-P phosphatase (1-16:1, 2-18:1), Golgi membrane (No1)
   H2O [Golgi membrane] + 1-phosphatidyl-1D-myo-inositol 3-phosphate (1-16:1, 2-18:1) [Golgi membrane] + 3.3347e-07 prot_P32368 [cytoplasm] → phosphate [Golgi membrane] + 1-phosphatidyl-1D-myo-inositol (1-16:1, 2-18:1) [Golgi membrane]
   Genes: SAC1

98. phosphatidylinositol 4-kinase (1-16:1, 2-18:1), Golgi membrane (No1)
   ATP [Golgi membrane] + 1-phosphatidyl-1D-myo-inositol (1-16:1, 2-18:1) [Golgi membrane] + 0.00010028 prot_P39104 [cytoplasm] + 0.00010028 prot_Q06389 [cytoplasm] → H+ [Golgi membrane] + ADP [Golgi membrane] + 1-phosphatidyl-1D-myo-inositol 4-phosphate (1-16:1, 2-18:1) [Golgi membrane]
   Genes: FRQ1 and PIK1

99. PI 4-P phosphatase (1-16:1, 2-18:1), Golgi membrane (No1)
   H2O [Golgi membrane] + 1-phosphatidyl-1D-myo-inositol 4-phosphate (1-16:1, 2-18:1) [Golgi membrane] + 3.3347e-07 prot_P32368 [cytoplasm] → phosphate [Golgi membrane] + 1-phosphatidyl-1D-myo-inositol (1-16:1, 2-18:1) [Golgi membrane]
   Genes: SAC1

100. PI 3-P phosphatase (1-18:0, 2-18:1), Golgi membrane (No1)
   H2O [Golgi membrane] + 1-phosphatidyl-1D-myo-inositol 3-phosphate (1-18:0, 2-18:1) [Golgi membrane] + 3.3347e-07 prot_P32368 [cytoplasm] → phosphate [Golgi membrane] + 1-phosphatidyl-1D-myo-inositol (1-18:0, 2-18:1) [Golgi membrane]
   Genes: SAC1

101. phosphatidylinositol 4-kinase (1-18:0, 2-18:1), Golgi membrane (No1)
   ATP [Golgi membrane] + 1-phosphatidyl-1D-myo-inositol (1-18:0, 2-18:1) [Golgi membrane] + 0.00010028 prot_P39104 [cytoplasm] + 0.00010028 prot_Q06389 [cytoplasm] → H+ [Golgi membrane] + ADP [Golgi membrane] + 1-phosphatidyl-1D-myo-inositol 4-phosphate (1-18:0, 2-18:1) [Golgi membrane]
   Genes: FRQ1 and PIK1

102. PI 4-P phosphatase (1-18:0, 2-18:1), Golgi membrane (No1)
   H2O [Golgi membrane] + 1-phosphatidyl-1D-myo-inositol 4-phosphate (1-18:0, 2-18:1) [Golgi membrane] + 3.3347e-07 prot_P32368 [cytoplasm] → phosphate [Golgi membrane] + 1-phosphatidyl-1D-myo-inositol (1-18:0, 2-18:1) [Golgi membrane]
   Genes: SAC1

103. PI 3-P phosphatase (1-18:1, 2-18:1), Golgi membrane (No1)
   H2O [Golgi membrane] + 1-phosphatidyl-1D-myo-inositol 3-phosphate (1-18:1, 2-18:1) [Golgi membrane] + 3.3347e-07 prot_P32368 [cytoplasm] → phosphate [Golgi membrane] + 1-phosphatidyl-1D-myo-inositol (1-18:1, 2-18:1) [Golgi membrane]
   Genes: SAC1

104. phosphatidylinositol 4-kinase (1-18:1, 2-18:1), Golgi membrane (No1)
   ATP [Golgi membrane] + 1-phosphatidyl-1D-myo-inositol (1-18:1, 2-18:1) [Golgi membrane] + 0.00010028 prot_P39104 [cytoplasm] + 0.00010028 prot_Q06389 [cytoplasm] → H+ [Golgi membrane] + ADP [Golgi membrane] + 1-phosphatidyl-1D-myo-inositol 4-phosphate (1-18:1, 2-18:1) [Golgi membrane]
   Genes: FRQ1 and PIK1

105. PI 4-P phosphatase (1-18:1, 2-18:1), Golgi membrane (No1)
   H2O [Golgi membrane] + 1-phosphatidyl-1D-myo-inositol 4-phosphate (1-18:1, 2-18:1) [Golgi membrane] + 3.3347e-07 prot_P32368 [cytoplasm] → phosphate [Golgi membrane] + 1-phosphatidyl-1D-myo-inositol (1-18:1, 2-18:1) [Golgi membrane]
   Genes: SAC1

106. PI 3,5-P2 phosphatase (1-16:0, 2-16:1), cell envelope (arm)
   H2O + 1-phosphatidyl-1D-myo-inositol 3,5-bisphosphate (1-16:0, 2-16:1) → pmet_r_3176  (cell envelope)
   Genes: INP51 or INP52 or INP53

107. PI 3,5-P2 phosphatase (1-16:0, 2-16:1), cell envelope (No1)
   2.5253e-05 prot_P40559 [cytoplasm] + pmet_r_3176 [cell envelope] → 1-phosphatidyl-1D-myo-inositol 3-phosphate (1-16:0, 2-16:1) [cell envelope] + phosphate [cell envelope]
   Genes: INP51

108. PI 3-P phosphatase (1-16:0, 2-16:1), cell envelope (arm)
   H2O + 1-phosphatidyl-1D-myo-inositol 3-phosphate (1-16:0, 2-16:1) → pmet_r_3112  (cell envelope)
   Genes: INP51 or INP52 or INP53

109. PI 3-P phosphatase (1-16:0, 2-16:1), cell envelope (No1)
   pmet_r_3112 [cell envelope] + 2.5253e-05 prot_P40559 [cytoplasm] → 1-phosphatidyl-1D-myo-inositol (1-16:0, 2-16:1) [cell envelope] + phosphate [cell envelope]
   Genes: INP51

110. phosphatidylinositol 4-kinase (1-16:0, 2-16:1), cell envelope (arm)
   ATP + 1-phosphatidyl-1D-myo-inositol (1-16:0, 2-16:1) → pmet_r_2820  (cell envelope)
   Genes: LSB6 or STT4

Subsystem: Inositol phosphate metabolism